One subsystem of AGORA2 Blautia luti ERR1203942, a genome-scale metabolic model of Blautia luti ERR1203942, version 2.01: 17 reactions and 15 genes.

1. L-aspartate oxidase, EC 1.4.3.16
   L-aspartate + Water + O2 -> Hydrogen peroxide + Ammonium + Oxaloacetate  (cytosol)
   Genes: ERR1203942.contigs.RAST.CDS.3566 or ERR1203942.contigs.RAST.CDS.1487
   MetaNetX MNXR81763

2. L-aspartate oxidase, EC 1.4.3.16
   L-aspartate + Fumarate -> proton + Iminoaspartate + Succinate  (cytosol)

3. quinolinate synthase, EC 4.1.99.-
   Dihydroxyacetone phosphate + Iminoaspartate -> 2 Water + hydrogenphosphate + quinolinate(2-)  (cytosol)
   Genes: ERR1203942.contigs.RAST.CDS.3563
   MetaNetX MNXR84092

4. Nicotinate-Nucleotide Diphosphorylase (Carboxylating), EC 2.4.2.19
   2 proton + 5-Phospho-alpha-D-ribose 1-diphosphate + quinolinate(2-) -> Carbon dioxide + Nicotinate D-ribonucleotide + Diphosphate  (cytosol)
   Genes: ERR1203942.contigs.RAST.CDS.3565
   Rhea 12736; KEGG R03348; MetaNetX MNXR101980

5. Nicotinate-Nucleotide Adenylyltransferase, EC 2.7.7.1, 2.7.7.18
   ATP + proton + Nicotinate D-ribonucleotide -> Deamino-NAD+ + Diphosphate  (cytosol)
   Genes: ERR1203942.contigs.RAST.CDS.2477
   Rhea 22863; KEGG R03005; MetaNetX MNXR101978

6. NAD synthase (nh3), EC 6.3.1.5, 6.3.5.1
   ATP + Deamino-NAD+ + Ammonium -> AMP + proton + Nicotinamide adenine dinucleotide + Diphosphate  (cytosol)
   Genes: ERR1203942.contigs.RAST.CDS.2922 or ERR1203942.contigs.RAST.CDS.1113
   Rhea 21191; KEGG R00189; MetaNetX MNXR101897

7. NAD Synthase (Glutamine-Hydrolysing), EC 6.3.5.1
   ATP + Deamino-NAD+ + L-glutamine + Water -> AMP + L-glutamate + proton + Nicotinamide adenine dinucleotide + Diphosphate  (cytosol)
   Genes: ERR1203942.contigs.RAST.CDS.1113
   Rhea 24387; KEGG R00257; MetaNetX MNXR97678

8. Nicotinate-nucleotide dimethylbenzimidazole phosphoribosyltransferase, EC 2.4.2.21
   5,6-Dimethylbenzimidazole + Nicotinate D-ribonucleotide -> N1-(5-Phospho-alpha-D-ribosyl)-5,6-dimethylbenzimidazole + proton + Nicotinate  (cytosol)
   Genes: ERR1203942.contigs.RAST.CDS.2831
   MetaNetX MNXR3837

9. NAPRTase, EC 2.4.2.11
   proton + Nicotinate + 5-Phospho-alpha-D-ribose 1-diphosphate -> Nicotinate D-ribonucleotide + Diphosphate  (cytosol)
   Genes: ERR1203942.contigs.RAST.CDS.3113
   MetaNetX MNXR101910

10. Nicotinate D-Ribonucleotide Phosphohydrolase, EC 3.1.3.-, 3.1.3.5
   Water + Nicotinate D-ribonucleotide -> Nicotinate D-ribonucleoside + hydrogenphosphate  (cytosol)
   Genes: ERR1203942.contigs.RAST.CDS.160
   Rhea 30938; KEGG R03346; MetaNetX MNXR102027

11. nucleotide phosphatase, EC 2.4.2.1
   proton + Nicotinate + alpha-D-Ribose 1-phosphate <-> Nicotinate D-ribonucleoside + hydrogenphosphate  (cytosol)
   Genes: ERR1203942.contigs.RAST.CDS.509
   MetaNetX MNXR3856

12. L-aspartate oxidase, EC 1.4.3.16
   L-aspartate + O2 -> Hydrogen peroxide + proton + Iminoaspartate  (cytosol)
   Genes: ERR1203942.contigs.RAST.CDS.1487 or ERR1203942.contigs.RAST.CDS.3566
   MetaNetX MNXR81767

13. NAD Kinase, EC 2.7.1.23
   ATP + Nicotinamide adenine dinucleotide -> ADP + proton + Nicotinamide adenine dinucleotide phosphate  (cytosol)
   Genes: ERR1203942.contigs.RAST.CDS.3168
   Rhea 18632; KEGG R00104; MetaNetX MNXR101882

14. NAD kinase (dTTP), EC 2.7.1.23
   dTTP + Nicotinamide adenine dinucleotide -> dTDP + proton + Nicotinamide adenine dinucleotide phosphate  (cytosol)
   Genes: ERR1203942.contigs.RAST.CDS.3168
   MetaNetX MNXR94325

15. Purine-Nucleoside Phosphorylase, EC 2.4.2.-, 2.4.2.1
   hydrogenphosphate + N-Ribosylnicotinamide <-> proton + Nicotinamide + alpha-D-Ribose 1-phosphate  (cytosol)
   Genes: ERR1203942.contigs.RAST.CDS.509
   KEGG R02294; MetaNetX MNXR103048

16. Nicotinamide Ribotide (NMN) Synthetase, EC 2.4.2.12
   proton + Nicotinamide + 5-Phospho-alpha-D-ribose 1-diphosphate -> NMN + Diphosphate  (cytosol)
   Genes: ERR1203942.contigs.RAST.CDS.2926
   Rhea 16152; KEGG R01271; MetaNetX MNXR101911

17. nicotinamidase, EC 3.5.1.19
   Water + Nicotinamide -> Nicotinate + Ammonium  (cytosol)
   Genes: ERR1203942.contigs.RAST.CDS.3240 or ERR1203942.contigs.RAST.CDS.2931
   MetaNetX MNXR83458

Genes: ERR1203942.contigs.RAST.CDS.3566, ERR1203942.contigs.RAST.CDS.1487, ERR1203942.contigs.RAST.CDS.3168, ERR1203942.contigs.RAST.CDS.2922, ERR1203942.contigs.RAST.CDS.1113, ERR1203942.contigs.RAST.CDS.3113, ERR1203942.contigs.RAST.CDS.2926, ERR1203942.contigs.RAST.CDS.3240, ERR1203942.contigs.RAST.CDS.2931, ERR1203942.contigs.RAST.CDS.2477, ERR1203942.contigs.RAST.CDS.2831, ERR1203942.contigs.RAST.CDS.3565, ERR1203942.contigs.RAST.CDS.509, ERR1203942.contigs.RAST.CDS.160, ERR1203942.contigs.RAST.CDS.3563

Subsystem: NAD metabolism